# Carbon fixation pathways in prokaryotes - Achromobacter seleniivolatilans
KEGG pathway asel00720
Organism: Achromobacter seleniivolatilans (Prokaryotes > Bacteria > Betaproteobacteria > Achromobacter)
Derived from the reference map by orthology, which does not show that the pathway is active here.
Class: Metabolism > Energy metabolism

[Phosphate acetyltransferase-acetate kinase pathway, acetyl-CoA => acetate (module M00579, complete in this genome)]
(1) Acetyl-CoA <=> Acetyl phosphate. Acetyl-CoA + Orthophosphate <=> CoA + Acetyl phosphate (R00230, EC 2.3.1.8). Catalysed by phosphate acetyltransferase: RAS12_28805.
(2) Acetyl phosphate <=> Acetate. ATP + Acetate <=> ADP + Acetyl phosphate (R00315, EC 2.7.2.1). Catalysed by acetate kinase: RAS12_28800.

[Reductive citrate cycle (Arnon-Buchanan cycle) (module M00173, partly present)]
(1) Acetyl-CoA => Pyruvate. Reaction R01196 or R10866. No gene is listed for this step.
(2) Pyruvate => Phosphoenolpyruvate. ATP + Pyruvate + H2O <=> AMP + Phosphoenolpyruvate + Orthophosphate (R00199, EC 2.7.9.2). Catalysed by pyruvate, water dikinase: ppsA (RAS12_09305).
(3) Phosphoenolpyruvate => Oxaloacetate. Orthophosphate + Oxaloacetate <=> H2O + Phosphoenolpyruvate + CO2 (R00345, EC 4.1.1.31). Catalysed by phosphoenolpyruvate carboxylase: ppc (RAS12_25040).
(4) Oxaloacetate => (S)-Malate. (S)-Malate + NAD+ <=> Oxaloacetate + NADH + H+ (R00342, EC 1.1.1.37). Catalysed by malate dehydrogenase: RAS12_14990.
(5) (S)-Malate <=> Fumarate. (S)-Malate <=> Fumarate + H2O (R01082, EC 4.2.1.2). Catalysed by fumarate hydratase, class I: RAS12_07160, RAS12_17660; fumarate hydratase, class II: fumC (RAS12_17490).
(6) Fumarate <=> Succinate. Quinone + Succinate <=> Hydroquinone + Fumarate (R02164, EC 1.3.5.1). Catalysed by succinate dehydrogenase flavoprotein subunit: sdhA (RAS12_14970); succinate dehydrogenase iron-sulfur subunit: RAS12_14965; succinate dehydrogenase cytochrome b subunit: sdhC (RAS12_14980); succinate dehydrogenase membrane anchor subunit: sdhD (RAS12_14975).
(7) Succinate => Succinyl-CoA. ATP + Succinate + CoA <=> ADP + Orthophosphate + Succinyl-CoA (R00405, EC 6.2.1.5). Catalysed by succinyl-CoA synthetase alpha subunit: sucD (RAS12_13840); succinyl-CoA synthetase beta subunit: sucC (RAS12_13845).
(8) Succinyl-CoA => 2-Oxoglutarate. Reaction R01197. No gene is listed for this step.
(9) 2-Oxoglutarate => Isocitrate. Isocitrate + NADP+ <=> 2-Oxoglutarate + CO2 + NADPH + H+ (R00267, EC 1.1.1.42). Catalysed by isocitrate dehydrogenase: RAS12_08055, icd (RAS12_16620).
(10) Isocitrate => cis-Aconitate. Isocitrate <=> cis-Aconitate + H2O (R01900, EC 4.2.1.3). Catalysed by aconitate hydratase 2 / 2-methylisocitrate dehydratase: acnB (RAS12_01575); aconitate hydratase A / 2-methylisocitrate dehydratase: acnA (RAS12_01520), acnA (RAS12_27830).
(11) cis-Aconitate => Citrate. Citrate <=> cis-Aconitate + H2O (R01325, EC 4.2.1.3). Catalysed by aconitate hydratase 2 / 2-methylisocitrate dehydratase: acnB; aconitate hydratase A / 2-methylisocitrate dehydratase: acnA.
(12) Citrate => (3S)-Citryl-CoA. Reaction R01322. No gene is listed for this step.
(13) (3S)-Citryl-CoA => Oxaloacetate + Acetyl-CoA. Reaction R00354. No gene is listed for this step.

[Further reactions]
Acetyl-CoA => Malonyl-CoA. ATP + Acetyl-CoA + HCO3- <=> ADP + Orthophosphate + Malonyl-CoA (R00742, EC 6.4.1.2). Catalysed by acetyl-CoA carboxylase, biotin carboxylase subunit: accC (RAS12_18950); acetyl-CoA carboxylase carboxyl transferase subunit alpha: RAS12_00980; acetyl-CoA carboxylase carboxyl transferase subunit beta: accD (RAS12_15395); acetyl-CoA carboxylase biotin carboxyl carrier protein: accB (RAS12_18955).
Acetoacetyl-CoA => Acetyl-CoA. 2 Acetyl-CoA <=> CoA + Acetoacetyl-CoA (R00238, EC 2.3.1.9). Catalysed by acetyl-CoA C-acetyltransferase: RAS12_01180, RAS12_01620, RAS12_04580, RAS12_21195.
10-Formyltetrahydrofolate => 5,10-Methenyltetrahydrofolate. 5,10-Methenyltetrahydrofolate + H2O <=> 10-Formyltetrahydrofolate + H+ (R01655, EC 3.5.4.9). Catalysed by methylenetetrahydrofolate dehydrogenase (NADP+) / methenyltetrahydrofolate cyclohydrolase: folD (RAS12_09825).
5,10-Methenyltetrahydrofolate => 5,10-Methylenetetrahydrofolate. 5,10-Methylenetetrahydrofolate + NADP+ <=> 5,10-Methenyltetrahydrofolate + NADPH (R01220, EC 1.5.1.5). Catalysed by methylenetetrahydrofolate dehydrogenase (NADP+) / methenyltetrahydrofolate cyclohydrolase: folD.
5,10-Methylenetetrahydrofolate => 5-Methyltetrahydrofolate. 5-Methyltetrahydrofolate + NAD+ <=> 5,10-Methylenetetrahydrofolate + NADH + H+ (R07168, EC 1.5.1.54). Catalysed by methylenetetrahydrofolate reductase (NADH): RAS12_04345, metF (RAS12_22890).
Fumarate <=> Succinate. Fumarate + Coenzyme M + Coenzyme B <=> Succinate + Coenzyme M 7-mercaptoheptanoylthreonine-phosphate heterodisulfide (R10660, EC 1.3.4.1). Catalysed by fumarate reductase (CoM/CoB) subunit A: RAS12_07370.
Acetate => Acetyl-CoA. ATP + Acetate + CoA <=> AMP + Diphosphate + Acetyl-CoA (R00235, EC 6.2.1.1). Catalysed by acetyl-CoA synthetase: RAS12_10785, acs (RAS12_15180), RAS12_25870, acs (RAS12_29280).

[Modules complete in this genome]
Phosphate acetyltransferase-acetate kinase pathway, acetyl-CoA => acetate (M00579)
